A KEGG organism pathway
Organism: Pseudomonas azotoformans (Prokaryotes > Bacteria > other Gammaproteobacteria > Pseudomonas)
Projected from a reference pathway through KEGG orthologs, so not all of it need apply to this organism.

Interactions and regulation (reference wiring, genes placed by orthology):
Key: -> activation, -| inhibition, => induced expression, =| repressed expression, --- binding, -+- dissociation, ..> indirect effect, -/- lost interaction, ... state change.
AYR47_00570 [MMAB] -> Cob(II)alamin (binding/association)

Genes:
AYR47_00570: cobalamin adenosyltransferase [K00798; EC 2.5.1.17]
AYR47_20150: methionine synthase [K00548; EC 2.1.1.13]

This pathway is Cobalamin transport and metabolism - Pseudomonas azotoformans.
KEGG pathway pazo04980
Class: Organismal Systems > Digestive system
